A KEGG organism pathway
Organism: Ochotona princeps (American pika) (Eukaryotes > Animals > Mammals > Lagomorpha)
The steps and any description are KEGG's general ones. This genome's genes are matched to them by orthology.

## Interactions and regulation (reference wiring, genes placed by orthology)
  Key: -> activation, -| inhibition, => induced expression, =| repressed expression, --- binding, -+- dissociation, ..> indirect effect, -/- lost interaction, ... state change.
  HPSE/HPSE2 ... SDC1
  SDC1 -> MAPK3/101525427 [ERK] (phosphorylation, indirect effect)
  MAPK3/101525427 [ERK] => MMP9; PLAU; PLAUR (indirect effect)
  MMP9 -| SDC1
  ERBB2 -> GRB2
  ERBB2 --- CD44
  CD44 -> VAV1/VAV3/VAV2
  CD44 --- Hyaluronic acid
  VAV1/VAV3/VAV2 -> RAC1/101527518 [RAC1]
  GRB2 -> HRAS group (HRAS, KRAS, NRAS, RRAS, RRAS2, MRAS, 101520719 [MRAS]) (indirect effect)
  HRAS group -> BRAF/RAF1/ARAF
  BRAF/RAF1/ARAF -> MAP2K1/MAP2K2/105942099 [MAP2K2] (phosphorylation)
  MAP2K1/MAP2K2/105942099 [MAP2K2] -> MAPK3/101525427 [ERK] (phosphorylation)
  SRC -> HCLS1 (phosphorylation)
  COL1A1/COL1A2 -> ITGA2/ITGB1/101532669 [ITGB1]
  VTN -> ITGAV/ITGB3
  VTN --- Heparan sulfate
  Heparan sulfate --- ITGA2/ITGB1/101532669 [ITGB1]
  SDC1 -> ITGAV/ITGB3
  CD44 --- CDC42/101535581 [CDC42]; IQGAP1
  IQGAP1 -> MAPK3/101525427 [ERK]
  MAPK3/101525427 [ERK] phosphorylates ELK1 and ESR1
  ESR1 => CCND1
  ELK1 => CCND1
  CDC42/101535581 [CDC42] -> PAK1
  PAK1 --- FLNA; TIAM1
  TIAM1 -> RAC1/101527518 [RAC1]
  RAC1/101527518 [RAC1] ..> PAK1
  the complex of CDC42/101535581 [CDC42] + IQGAP1 --- ACTG1/ACTB
  FN1 --- Heparan sulfate
  FN1 -> ITGAV/ITGB5
  Binding domain for HGF in heparin/heparan sulfate --- HGF
  HGF -> MET
  MET -> GAB1; GRB2
  BRAF/RAF1/ARAF -> MAPK3/101525427 [ERK] (phosphorylation, indirect effect)
  GAB1 -> PIK3CA group (PIK3CA, PIK3CB, PIK3CD, PIK3R1, PIK3R3, PIK3R2)
  PIK3CA group -> AKT1/AKT3/AKT2 (phosphorylation, indirect effect)
  CD44 -> TIAM1; ARHGEF1; ARHGEF12
  ARHGEF12 -> RHOA/101535305 [RHOA]
  RHOA/101535305 [RHOA] -> PLCE1
  PLCE1 ..> ITPR1/ITPR2/ITPR3
  ITPR1/ITPR2/ITPR3 -> CAMK2B group (CAMK2B, CAMK2D, CAMK2G, CAMK2A) (indirect effect)
  CAMK2B group phosphorylates FLNA
  ARHGEF1 --- RHOA/101535305 [RHOA]
  RHOA/101535305 [RHOA] --- ROCK1/ROCK2
  ROCK1/ROCK2 ..> ANK1/ANK2/ANK3
  ROCK1/ROCK2 -> GAB1; SLC9A1; PPP1CB group (PPP1CB, PPP1CA, PPP1CC, PPP1R12A, PPP1R12B, PPP1R12C) (phosphorylation)
  ANK1/ANK2/ANK3 --- TIAM1
  FN1 -> ITGA5/ITGB1/101532669 [ITGB1]
  SDC1 -> WNT1
  WNT1 -> FZD2 group (FZD2, FZD3, FZD4, FZD8, FZD5, FZD6, FZD7, FZD1, FZD9, FZD10)
  FZD2 group -> CTNNB1 (indirect effect)
  EZR -> ACTG1/ACTB
  CD44 --- ANK1/ANK2/ANK3
  ANK1/ANK2/ANK3 -> ITPR1/ITPR2/ITPR3
  CD44 --- NANOG; TWIST1/TWIST2
  NANOG --- the complex of DDX5 + DROSHA; STAT3
  RDX -> ACTG1/ACTB
  MSN -> ACTG1/ACTB
  FN1 --- Binding domain for FGF2 in heparin/heparan sulfate
  FN1 -> SDC4
  Binding domain for FGF2 in heparin/heparan sulfate --- FGF2
  FGF2 -> FGFR1
  FGFR1 -> FRS2; PLCG1/PLCG2
  PLCG1/PLCG2 -> PRKCA/PRKCB/PRKCG (indirect effect)
  FRS2 -> the complex of GRB2 + PTPN11 (indirect effect)
  the complex of GRB2 + PTPN11 -> SOS2/SOS1
  SOS2/SOS1 -> HRAS group
  HRAS group -> MAPK3/101525427 [ERK] (phosphorylation, indirect effect)
  ITGA5/ITGB1/101532669 [ITGB1] -> SRC
  SRC -> PTK2
  SDC4 -> PRKCA; NUDT16L1; PXN; PTK2
  CAV1/CAV2/CAV3 ..> CD63
  Binding domain for FGF2 in heparin/heparan sulfate --- HBEGF
  FGFR1 -> MAPK3/101525427 [ERK] (phosphorylation, indirect effect)
  GPC1 -> HBEGF; FGF2
  DCN --- IGF1; the complex of TLR2 + TLR4; ERBB2/ERBB3/ERBB4; MET
  DCN -| TGFB1/101529904 [TGFB1]
  IGF1 --- IGF1R
  IGF1R -> PIK3CA group (phosphorylation)
  PIK3CA group -> PDPK1 (indirect effect)
  AKT1/AKT3/AKT2 -> MTOR (indirect effect)
  MTOR -> RPS6KB2/RPS6KB1 (phosphorylation)
  RPS6KB2/RPS6KB1 -> the complex of EIF4B + RPS6
  PDPK1 -> RPS6KB2/RPS6KB1 (indirect effect)
  ERBB2/ERBB3/ERBB4 -| CTNNB1; MYC; HIF1A (indirect effect)
  MYC => TFAP4
  TFAP4 -| CDKN1A
  CTNNB1 => VEGFA
  HIF1A => VEGFA
  the complex of TLR2 + TLR4 => PDCD4; TNF; IL12B/101520638 [IL12B] (indirect effect)
  MET --- CBL
  CBL -| MYC; CTNNB1; HIF1A (indirect effect)
  CBL => TIMP3; THBS1 (indirect effect)
  THBS1 -| MMP2; MMP9
  MMP2 -| VEGFA
  VEGFA -| KDR
  MMP9 -| VEGFA
  TIMP3 -| MMP2; MMP9
  MAPK3/101525427 [ERK] => CDKN1A (indirect effect)
  Heparan sulfate --- WNT1 group (WNT1, WNT2, WNT2B, WNT3, WNT3A, WNT4, WNT5A, WNT5B, WNT6, WNT7A, WNT7B, WNT8B, WNT8A, WNT9B, WNT9A, WNT10A, WNT10B, WNT11, WNT16)
  WNT1 group -> FZD2 group
  GPC3 -> IGF2; WNT1 group
  IGF2 -> IGF1R
  IGF1R -> MAPK3/101525427 [ERK] (phosphorylation, indirect effect)
  SHH/IHH --- Heparan sulfate
  SHH/IHH -> GPC3
  SHH/IHH -+- PTCH1
  PTCH1 --- SMO
  LUM -> FASLG
  LUM -| MDM2/101533416 [MDM2]; TGFB2
  FASLG -> FAS
  TGFB2 -> SMAD2 (phosphorylation, indirect effect)
  MDM2/101533416 [MDM2] -| TP53
  HSPG2 -> ITGA2/ITGB1/101532669 [ITGB1]; VEGFA
  HSPG2 ... HSPG2
  ITGA2/ITGB1/101532669 [ITGB1] -> PTPN6; PRKACA/PRKACB/101525119 [PKA]
  PTPN6 -| KDR (dephosphorylation)
  PRKACA/PRKACB/101525119 [PKA] -> PTK2 (phosphorylation)
  PTK2 -> MAPK11 group (MAPK11, MAPK12, MAPK14, MAPK13)
  MAPK11 group -> HSPB2 (phosphorylation)
  VEGFA -> KDR
  Heparan sulfate --- VEGFA

## Genes
  WNT2 (101519545): protein Wnt-2 [K00182]
  WNT2B (101535993): protein Wnt-2b [K00182]
  WNT3 (101519718): proto-oncogene Wnt-3 [K00312]
  WNT3A (101531097): protein Wnt-3a [K00312]
  WNT4 (101532229): protein Wnt-4 [K00408]
  WNT5A (101526139): protein Wnt-5a [K00444]
  WNT5B (101533147): protein Wnt-5b [K00444]
  WNT6 (101518428): protein Wnt-6 [K00445]
  WNT7A (101525411): protein Wnt-7a isoform X1 [K00572]
  WNT7B (101527317): protein Wnt-7b isoform X1 [K00572]
  WNT8B (101530831): protein Wnt-8b [K00714]
  WNT8A (101535038): protein Wnt-8a [K00714]
  PIK3CA (101519449): phosphatidylinositol 4,5-bisphosphate 3-kinase catalytic subunit alpha isoform [K00922; EC 2.7.1.153]
  PIK3CB (101533024): phosphatidylinositol 4,5-bisphosphate 3-kinase catalytic subunit beta isoform [K00922; EC 2.7.1.153]
  PIK3CD (101533851): phosphatidylinositol 4,5-bisphosphate 3-kinase catalytic subunit delta isoform isoform X3 [K00922; EC 2.7.1.153]
  WNT9B (101519468): protein Wnt-9b [K01064]
  WNT9A (101535462): protein Wnt-9a [K01064]
  PLCG1 (101520175): 1-phosphatidylinositol 4,5-bisphosphate phosphodiesterase gamma-1 isoform X1 [K01116; EC 3.1.4.11]
  PLAU (101520813): urokinase-type plasminogen activator [K01348; EC 3.4.21.73]
  WNT10A (101518185): protein Wnt-10a [K01357]
  WNT10B (101526780): protein Wnt-10b [K01357]
  101520681: cathepsin L1-like [K01365; EC 3.4.22.15]
  101536353: cathepsin L1-like [K01365; EC 3.4.22.15]
  WNT11 (101530628): protein Wnt-11 isoform X1 [K01384]
  MMP2 (101522382): 72 kDa type IV collagenase [K01398; EC 3.4.24.24]
  MMP9 (101532937): matrix metalloproteinase-9 [K01403; EC 3.4.24.35]
  WNT16 (101521646): protein Wnt-16 [K01558]
  CTNNB1 (101528934): catenin beta-1 isoform X1 [K02105]
  CASP3 (101531640): caspase-3 isoform X1 [K02187; EC 3.4.22.56]
  FZD2 (101520542): frizzled-2 [K02235]
  FZD3 (101528374): frizzled-3 [K02329]
  FZD4 (101518239): frizzled-4 [K02354]
  FZD8 (101517741): frizzled-8 [K02375]
  FZD5 (101532093): frizzled-5 [K02375]
  FZD6 (101524151): frizzled-6 [K02376]
  FZD7 (101519819): frizzled-7 [K02432]
  FZD1 (101528861): frizzled-1 [K02432]
  PIK3R1 (101517982): phosphatidylinositol 3-kinase regulatory subunit alpha isoform X1 [K02649]
  PIK3R3 (101528030): phosphatidylinositol 3-kinase regulatory subunit gamma isoform X1 [K02649]
  PIK3R2 (101532354): phosphatidylinositol 3-kinase regulatory subunit beta [K02649]
  PRKCA (101523549): protein kinase C alpha type [K02677; EC 2.7.11.13]
  HRAS (101531636): GTPase HRas [K02833]
  FZD9 (101519524): frizzled-9 [K02842]
  FZD10 (101520287): frizzled-10 [K02842]
  RPS6 (101529521): 40S ribosomal protein S6 [K02991]
  SOS2 (101525349): son of sevenless homolog 2 isoform X1 [K03099]
  SOS1 (101534610): son of sevenless homolog 1 isoform X1 [K03099]
  TNF (101525561): tumor necrosis factor isoform X2 [K03156]
  WNT1 (101526533): proto-oncogene Wnt-1 [K03209]
  EIF4B (101523190): eukaryotic translation initiation factor 4B [K03258]
  DROSHA (101516416): ribonuclease 3 [K03685; EC 3.1.26.3]
  PLAUR (101524999): plasminogen activator, urokinase receptor [K03985]
  PRKACA (101516221): cAMP-dependent protein kinase catalytic subunit alpha [K04345; EC 2.7.11.11]
  101525119: cAMP-dependent protein kinase catalytic subunit alpha-like [K04345; EC 2.7.11.11]
  PRKACB (101534210): cAMP-dependent protein kinase catalytic subunit beta isoform X1 [K04345; EC 2.7.11.11]
  FGFR1 (101534918): fibroblast growth factor receptor 1 isoform X1 [K04362; EC 2.7.10.1]
  GRB2 (101531037): growth factor receptor-bound protein 2 isoform X1 [K04364]
  BRAF (101526188): serine/threonine-protein kinase B-raf isoform X2 [K04365; EC 2.7.11.1]
  RAF1 (101534290): RAF proto-oncogene serine/threonine-protein kinase isoform X2 [K04366; EC 2.7.11.1]
  MAP2K1 (101533612): dual specificity mitogen-activated protein kinase kinase 1 [K04368; EC 2.7.12.2]
  MAP2K2 (101529486): dual specificity mitogen-activated protein kinase kinase 2 [K04369; EC 2.7.12.2]
  105942099: LOW QUALITY PROTEIN: dual specificity mitogen-activated protein kinase kinase 2-like [K04369; EC 2.7.12.2]
  101525427: mitogen-activated protein kinase 1 [K04371; EC 2.7.11.24]
  MAPK3 (101530701): mitogen-activated protein kinase 3 isoform X1 [K04371; EC 2.7.11.24]
  ELK1 (101530378): ETS domain-containing protein Elk-1 [K04375]
  MYC (101522285): myc proto-oncogene protein [K04377]
  FASLG (101528266): tumor necrosis factor ligand superfamily member 6 [K04389]
  FAS (101528938): tumor necrosis factor receptor superfamily member 6 [K04390]
  101527518: ras-related C3 botulinum toxin substrate 1-like [K04392]
  RAC1 (101532428): ras-related C3 botulinum toxin substrate 1 [K04392]
  CDC42 (101532470): cell division control protein 42 homolog isoform X1 [K04393]
  101535581: cell division control protein 42 homolog [K04393]
  PAK1 (101527484): serine/threonine-protein kinase PAK 1 isoform X1 [K04409; EC 2.7.11.1]
  FLNA (101524600): filamin-A isoform X1 [K04437]
  MAPK11 (101524339): mitogen-activated protein kinase 11 [K04441; EC 2.7.11.24]
  MAPK12 (101524571): mitogen-activated protein kinase 12 isoform X1 [K04441; EC 2.7.11.24]
  MAPK14 (101525120): mitogen-activated protein kinase 14 isoform X1 [K04441; EC 2.7.11.24]
  MAPK13 (101525684): mitogen-activated protein kinase 13 [K04441; EC 2.7.11.24]
  TP53 (101528346): cellular tumor antigen p53 [K04451]
  AKT1 (101519021): RAC-alpha serine/threonine-protein kinase [K04456; EC 2.7.11.1]
  AKT3 (101525801): RAC-gamma serine/threonine-protein kinase isoform X1 [K04456; EC 2.7.11.1]
  AKT2 (101533296): RAC-beta serine/threonine-protein kinase [K04456; EC 2.7.11.1]
  SMAD2 (101529841): mothers against decapentaplegic homolog 2 [K04500]
  CCND1 (101531631): G1/S-specific cyclin-D1 isoform X2 [K04503]
  RHOA (101525255): transforming protein RhoA isoform X1 [K04513]
  101535305: transforming protein RhoA-like isoform X1 [K04513]
  ROCK1 (101530829): rho-associated protein kinase 1 [K04514; EC 2.7.11.39]
  CAMK2B (101519593): calcium/calmodulin-dependent protein kinase type II subunit beta [K04515; EC 2.7.11.17]
  CAMK2D (101524356): calcium/calmodulin-dependent protein kinase type II subunit delta isoform X2 [K04515; EC 2.7.11.17]
  CAMK2G (101528216): calcium/calmodulin-dependent protein kinase type II subunit gamma isoform X11 [K04515; EC 2.7.11.17]
  CAMK2A (101535936): calcium/calmodulin-dependent protein kinase type II subunit alpha isoform X1 [K04515; EC 2.7.11.17]
  DCN (101536574): decorin isoform X2 [K04660]
  RPS6KB2 (101526118): ribosomal protein S6 kinase beta-2 [K04688; EC 2.7.11.1]
  RPS6KB1 (101528246): ribosomal protein S6 kinase beta-1 isoform X1 [K04688; EC 2.7.11.1]
  STAT3 (101528287): signal transducer and activator of transcription 3 isoform X2 [K04692]
  CBL (101522794): E3 ubiquitin-protein ligase CBL [K04707; EC 2.3.2.27]
  ITPR1 (101524859): inositol 1,4,5-trisphosphate receptor type 1 [K04958]
  ITPR2 (101526097): inositol 1,4,5-trisphosphate receptor type 2 [K04959]
  ITPR3 (101516441): inositol 1,4,5-trisphosphate receptor type 3 isoform X2 [K04960]
  ERBB2 (101527578): receptor tyrosine-protein kinase erbB-2 isoform X4 [K05083; EC 2.7.10.1]
  ERBB3 (101517747): receptor tyrosine-protein kinase erbB-3 [K05084; EC 2.7.10.1]
  ERBB4 (101534591): receptor tyrosine-protein kinase erbB-4 [K05085; EC 2.7.10.1]
  IGF1R (101535483): insulin-like growth factor 1 receptor isoform X1 [K05087; EC 2.7.10.1]
  KDR (101525767): vascular endothelial growth factor receptor 2 isoform X2 [K05098; EC 2.7.10.1]
  MET (101535058): hepatocyte growth factor receptor [K05099; EC 2.7.10.1]
  101520638: interleukin-12 subunit beta-like [K05425]
  IL12B (101523854): interleukin-12 subunit beta [K05425]
  VEGFA (101523058): vascular endothelial growth factor A isoform X1 [K05448]
  IGF1 (101526004): insulin-like growth factor I isoform X2 [K05459]
  HGF (101536351): hepatocyte growth factor isoform X1 [K05460]
  ACTG1 (101518086): actin, cytoplasmic 2 [K05692]
  ACTB (101525072): actin, cytoplasmic 1 [K05692]
  PTPN6 (101517856): tyrosine-protein phosphatase non-receptor type 6 isoform X1 [K05697; EC 3.1.3.48]
  SRC (101517070): proto-oncogene tyrosine-protein kinase Src isoform X2 [K05704; EC 2.7.10.2]
  FN1 (101524206): fibronectin isoform X1 [K05717]
  ITGB1 (101516514): integrin beta-1 [K05719]
  101532669: LOW QUALITY PROTEIN: integrin beta-1-like [K05719]
  PTK2 (101527700): focal adhesion kinase 1 isoform X21 [K05725; EC 2.7.10.2]
  VAV1 (101523885): proto-oncogene vav [K05730]
  VAV3 (101530917): guanine nucleotide exchange factor VAV3 isoform X2 [K05730]
  VAV2 (101531375): guanine nucleotide exchange factor VAV2 [K05730]
  TIAM1 (101526247): T-lymphoma invasion and metastasis-inducing protein 1 [K05731]
  SLC9A1 (101536442): sodium/hydrogen exchanger 1 isoform X1 [K05742]
  PXN (101523218): paxillin isoform X1 [K05760]
  RDX (101533563): radixin isoform X1 [K05762]
  MSN (101529154): moesin [K05763]
  PLCG2 (101526399): 1-phosphatidylinositol 4,5-bisphosphate phosphodiesterase gamma-2 [K05859; EC 3.1.4.11]
  PLCE1 (101521854): LOW QUALITY PROTEIN: 1-phosphatidylinositol 4,5-bisphosphate phosphodiesterase epsilon-1 [K05860; EC 3.1.4.11]
  HCLS1 (101531148): hematopoietic lineage cell-specific protein isoform X1 [K06106]
  PTCH1 (101521576): protein patched homolog 1 isoform X1 [K06225]
  SMO (105942192): smoothened homolog [K06226]
  COL1A1 (101529215): collagen alpha-1(I) chain [K06236]
  COL1A2 (101532362): collagen alpha-2(I) chain [K06236]
  VTN (105942284): vitronectin [K06251]
  HSPG2 (101520034): basement membrane-specific heparan sulfate proteoglycan core protein [K06255]
  CD44 (101533097): CD44 antigen isoform X1 [K06256]
  SDC1 (101517556): syndecan-1 [K06257]
  PPP1CB (101522201): serine/threonine-protein phosphatase PP1-beta catalytic subunit isoform X1 [K06269; EC 3.1.3.16]
  PPP1CA (101525073): serine/threonine-protein phosphatase PP1-alpha catalytic subunit isoform X1 [K06269; EC 3.1.3.16]
  PPP1CC (101533284): serine/threonine-protein phosphatase PP1-gamma catalytic subunit isoform X1 [K06269; EC 3.1.3.16]
  PPP1R12A (101529033): protein phosphatase 1 regulatory subunit 12A isoform X1 [K06270]
  PDPK1 (101528473): 3-phosphoinositide-dependent protein kinase 1 [K06276; EC 2.7.11.1]
  CAV1 (101518490): caveolin-1 isoform X1 [K06278]
  ITGA2 (101526149): integrin alpha-2 [K06481]
  ITGA5 (101526395): integrin alpha-5 [K06484]
  ITGAV (101535157): integrin alpha-V [K06487]
  ITGB3 (101535964): integrin beta-3 [K06493]
  CD63 (101535377): CD63 antigen [K06497]
  ITGB5 (101525317): integrin beta-5 [K06588]
  CDKN1A (101522490): cyclin-dependent kinase inhibitor 1 [K06625]
  MDM2 (101519018): LOW QUALITY PROTEIN: E3 ubiquitin-protein ligase Mdm2 [K06643; EC 2.3.2.27]
  101533416: LOW QUALITY PROTEIN: E3 ubiquitin-protein ligase Mdm2-like [K06643; EC 2.3.2.27]
  MTOR (101525384): serine/threonine-protein kinase mTOR [K07203; EC 2.7.11.1]
  PTPN11 (101529639): tyrosine-protein phosphatase non-receptor type 11 [K07293; EC 3.1.3.48]
  ARHGEF12 (101524556): rho guanine nucleotide exchange factor 12 [K07532]
  KRAS (101534080): GTPase KRas isoform X1 [K07827]
  NRAS (101524465): GTPase NRas [K07828]
  RRAS (101522344): ras-related protein R-Ras [K07829]
  RRAS2 (101521899): ras-related protein R-Ras2 [K07830]
  101520719: Ras-related protein M-Ras [K07831]
  MRAS (101532780): ras-related protein M-Ras [K07831]
  HPSE (101525206): heparanase [K07964; EC 3.2.1.166]
  HPSE2 (101534357): inactive heparanase-2 isoform X1 [K07965; EC 3.2.1.-]
  EZR (101531128): ezrin isoform X1 [K08007]
  GPC1 (101529242): glypican 1 [K08107]
  GPC3 (101520911): glypican 3 [K08109]
  LUM (101536326): lumican [K08122]
  HIF1A (101523241): hypoxia-inducible factor 1-alpha isoform X1 [K08268]
  HBEGF (101521874): proheparin-binding EGF-like growth factor isoform X1 [K08523]
  ESR1 (101521523): estrogen receptor isoform X2 [K08550]
  ARAF (101529871): serine/threonine-protein kinase A-Raf [K08845; EC 2.7.11.1]
  TWIST1 (101524624): twist [K09069]
  TWIST2 (101528274): twist [K09069]
  TFAP4 (101536010): transcription factor AP-4 [K09108]
  ANK2 (101533767): ankyrin-2 [K09255]
  ANK3 (101529933): ankyrin-3 [K09259]
  HOXD10 (101524520): homrobox protein Hox-D10 [K09295]
  HSPB2 (101536579): heat shock protein beta-2 [K09543]
  GAB1 (101535368): GRB2-associated-binding protein 1 [K09593]
  TLR2 (101523730): toll-like receptor 2 [K10159]
  TLR4 (101536535): toll-like receptor 4 [K10160]
  NANOG (101534419): homeobox protein NANOG [K10164]
  ANK1 (101525937): ankyrin-1 [K10380]
  SHH (101534025): sonic hedgehog protein [K11988]
  IHH (101517202): indian hedgehog protein [K11989]
  PPP1R12B (101523577): protein phosphatase 1 regulatory subunit 12B isoform X2 [K12329]
  ARHGEF1 (101527019): LOW QUALITY PROTEIN: rho guanine nucleotide exchange factor 1 [K12330]
  FRS2 (101520000): fibroblast growth factor receptor substrate 2 [K12461]
  DDX5 (101526259): probable ATP-dependent RNA helicase DDX5 [K12823; EC 5.6.2.7]
  CAV2 (101518247): caveolin-2 isoform X1 [K12958]
  CAV3 (101526057): caveolin-3 [K12959]
  101529904: transforming growth factor beta-1 proprotein-like [K13375]
  TGFB1 (101533379): transforming growth factor beta-1 proprotein [K13375]
  TGFB2 (101516556): transforming growth factor beta-2 proprotein isoform X1 [K13376]
  IGF2 (101534278): insulin-like growth factor II [K13769]
  SDC4 (101519771): syndecan 4 [K16338]
  IQGAP1 (101524450): ras GTPase-activating-like protein IQGAP1 [K16848]
  THBS1 (101521365): thrombospondin-1 [K16857]
  PDCD4 (101527782): programmed cell death protein 4 [K16865]
  TIMP3 (101518397): metalloproteinase inhibitor 3 [K16866]
  NUDT16L1 (101520910): NUDT16-like protein 1 [K16867]
  ROCK2 (101533973): rho-associated protein kinase 2 [K17388; EC 2.7.11.39]
  PPP1R12C (101533680): LOW QUALITY PROTEIN: protein phosphatase 1 regulatory subunit 12C [K17457]
  FGF2 (101520285): LOW QUALITY PROTEIN: fibroblast growth factor 2 [K18497]
  PRKCB (101523439): protein kinase C beta type isoform X1 [K19662; EC 2.7.11.13]
  PRKCG (101534827): protein kinase C gamma type isoform X1 [K19663; EC 2.7.11.13]

Name of this pathway: Proteoglycans in cancer - Ochotona princeps (American pika)
KEGG pathway opi05205
Class: Human Diseases > Cancer: overview
